ABC transporters - Neofusicoccum parvum
KEGG pathway npa02010
Organism: Neofusicoccum parvum (Eukaryotes > Fungi > Ascomycetes > Dothideomycetes)
Genes are placed on KEGG's reference pathway by orthology. The organism may not use every step.
Class: Environmental Information Processing > Membrane transport

## Genes
* UCRNP2_9372: putative abc transporter protein [K05643]
* UCRNP2_2371: putative abc multidrug transporter protein [K05658; EC 7.6.2.2]
* UCRNP2_3435: putative abc multidrug transporter protein [K05658; EC 7.6.2.2]
* UCRNP2_8861: putative abc transporter protein [K05658; EC 7.6.2.2]
* UCRNP2_4592: putative abc multidrug transporter mdr1 protein [K05658; EC 7.6.2.2]
* UCRNP2_5547: putative abc multidrug transporter mdr1 protein [K05658; EC 7.6.2.2]
* UCRNP2_1273: putative multidrug resistance protein 3 protein [K05658; EC 7.6.2.2]
* UCRNP2_354: putative abc a-pheromone efflux pump protein [K05658; EC 7.6.2.2]
* UCRNP2_9943: putative abc multidrug transporter mdr1 protein [K05658; EC 7.6.2.2]
* UCRNP2_4179: putative abc multidrug transporter protein [K05658; EC 7.6.2.2]
* UCRNP2_3683: putative iron-sulfur clusters transporter atm1 protein [K05662]
* UCRNP2_1465: putative abc metal ion transporter protein [K05665; EC 7.6.2.3]
* UCRNP2_9628: putative peroxisomal abc transporter protein [K15628; EC 7.6.2.4]
* UCRNP2_8192: putative abc fatty acid protein [K15628; EC 7.6.2.4]
* UCRNP2_8773: putative abc multidrug protein [K05681]
* UCRNP2_6566: putative abc transporter protein [K05681]
* UCRNP2_8708: putative abc transporter protein [K05681]
* UCRNP2_1064: putative abc transporter cdr4 protein [K08711]
* UCRNP2_3265: putative abc multidrug protein [K08711]
* UCRNP2_1284: putative multidrug resistance protein cdr1 protein [K08711]
* UCRNP2_1635: putative abc transporter cdr4 protein [K08711]
* UCRNP2_9867: putative abc multidrug protein [K08711]
* UCRNP2_799: putative abc transporter cdr4 protein [K08711]
* UCRNP2_7856: putative abc transporter-like protein [K08711]
* UCRNP2_4340: putative abc multidrug protein [K08711]
* UCRNP2_5837: putative abc drug exporter protein [K08711]
* UCRNP2_369: putative abc transporter protein [K08711]
* UCRNP2_8917: putative abc drug exporter protein [K08711]
